# C5-Branched dibasic acid metabolism - Hevea brasiliensis (rubber tree)
KEGG pathway hbr00660
Organism: Hevea brasiliensis (rubber tree) (Eukaryotes > Plants > Eudicots > Spurge family)
Derived from the reference map by orthology, which does not show that the pathway is active here.
Class: Metabolism > Carbohydrate metabolism

Isoleucine biosynthesis, pyruvate => 2-oxobutanoate (module M00535, partly present)
Step 1: Pyruvate => (R)-2-Methylmalate. Reaction R07399. No gene is listed for this step.
Step 2: (R)-2-Methylmalate <=> 2-Methylmaleate. (R)-2-Methylmalate <=> 2-Methylmaleate + H2O (R03896, EC 4.2.1.35). Catalysed by 3-isopropylmalate/(R)-2-methylmalate dehydratase large subunit: 110657910, 110641066, 110641056; 3-isopropylmalate/(R)-2-methylmalate dehydratase small subunit: 110646078, 110666058, 110666061.
Step 3: 2-Methylmaleate <=> D-erythro-3-Methylmalate. 2-Methylmaleate + H2O <=> D-erythro-3-Methylmalate (R03898, EC 4.2.1.35). Catalysed by 3-isopropylmalate/(R)-2-methylmalate dehydratase large subunit: 110657910, 110641066, 110641056; 3-isopropylmalate/(R)-2-methylmalate dehydratase small subunit: 110646078, 110666058, 110666061.
Step 4: D-erythro-3-Methylmalate <=> 2-Oxobutanoate. 2-Oxobutanoate + CO2 + NADH + H+ <=> D-erythro-3-Methylmalate + NAD+ (R00994, EC 1.1.1.85). Catalysed by 3-isopropylmalate dehydrogenase: 110637134, 110666831.

Further reactions
  Pyruvate => (S)-2-Acetolactate. (S)-2-Acetolactate + CO2 <=> 2 Pyruvate (R00226, EC 2.2.1.6). Catalysed by acetolactate synthase I/II/III large subunit: 110644964, 110671850, 110668990; acetolactate synthase I/III small subunit: 110649546, 110642684.
